# Valine, leucine and isoleucine biosynthesis - Anopheles coustani
KEGG pathway acos00290
Organism: Anopheles coustani (Eukaryotes > Animals > Insects > Diptera)
Genes are placed on KEGG's reference pathway by orthology. The organism may not use every step.
Only part of this genome's gene assignments is listed here.
Class: Metabolism > Amino acid metabolism

Reactions:
  3-Methyl-2-oxobutanoic acid => L-Valine. L-Valine + 2-Oxoglutarate <=> 3-Methyl-2-oxobutanoic acid + L-Glutamate (R01214, EC 2.6.1.42). Catalysed by branched-chain amino acid aminotransferase: Bcat (131269812).
  (S)-3-Methyl-2-oxopentanoic acid => L-Isoleucine. L-Isoleucine + 2-Oxoglutarate <=> (S)-3-Methyl-2-oxopentanoic acid + L-Glutamate (R02199, EC 2.6.1.42). Catalysed by branched-chain amino acid aminotransferase: Bcat.
  L-Threonine => 2-Oxobutanoate. L-Threonine <=> 2-Oxobutanoate + Ammonia (R00996, EC 4.3.1.19). Catalysed by threonine dehydratase: 131260296.
  L-Leucine <=> 4-Methyl-2-oxopentanoate. L-Leucine + 2-Oxoglutarate <=> 4-Methyl-2-oxopentanoate + L-Glutamate (R01090, EC 2.6.1.42). Catalysed by branched-chain amino acid aminotransferase: Bcat.
